# Flagellar assembly - Streptomyces luteireticuli
KEGG pathway slua02040
Organism: Streptomyces luteireticuli (Prokaryotes > Bacteria > Actinomycetota > Streptomyces)
Derived from the reference map by orthology, which does not show that the pathway is active here.
Class: Cellular Processes > Cell motility

## Genes
* AB8735_13685: RNA polymerase sigma factor [K03086]
* AB8735_27760: RNA polymerase sigma factor [K03086]
* whiG (AB8735_27010): (GenBank) RNA polymerase sigma factor WhiG [K02405]
